DTTP biosynthesis in Mesobacillus zeae

Class: Pyrimidine metabolism. Proteins placed by automatic annotation (unreviewed entries).

Member: thymidylate synthase (EC 2.1.1.45). Genes: thyA (D1970_13585, A0A398B2P8)
  dUMP + (6R)-5,10-methylene-5,6,7,8-tetrahydrofolate = 7,8-dihydrofolate + dTMP [RHEA:12104]
